Organism: [Clostridium] hylemonae DSM 15053. Proteins placed by automatic annotation (unreviewed entries).

Member: phosphatidylglycerol--prolipoprotein diacylglyceryl transferase (EC 2.5.1.145). Genes: lgt (CLOHYLEM_05306, C0BZR4)
  L-cysteinyl-[prolipoprotein] + a 1,2-diacyl-sn-glycero-3-phospho-(1'-sn-glycerol) = an S-1,2-diacyl-sn-glyceryl-L-cysteinyl-[prolipoprotein] + sn-glycerol 1-phosphate + H(+) [RHEA:56712]

Pathway: lipoprotein biosynthesis (diacylglyceryl transfer) (protein modification) in [Clostridium] hylemonae DSM 15053.
